Pathway: Folate biosynthesis - Mycobacterium sp. MCS
KEGG pathway mmc00790
Organism: Mycobacterium sp. MCS (Prokaryotes > Bacteria > Actinomycetota > Mycobacterium)
Genes are placed on KEGG's reference pathway by orthology. The organism may not use every step.
Class: Metabolism > Metabolism of cofactors and vitamins

## Tetrahydrofolate biosynthesis, GTP => THF (module M00126, partly present)
Step 1: GTP => Formamidopyrimidine nucleoside triphosphate. GTP + H2O <=> Formamidopyrimidine nucleoside triphosphate (R00428, EC 3.5.4.16). Catalysed by GTP cyclohydrolase IA: Mmcs_4769.
Step 2: Formamidopyrimidine nucleoside triphosphate => 2,5-Diaminopyrimidine nucleoside triphosphate. Formamidopyrimidine nucleoside triphosphate + H2O <=> 2,5-Diaminopyrimidine nucleoside triphosphate + Formate (R05046, EC 3.5.4.16). Catalysed by GTP cyclohydrolase IA: Mmcs_4769.
Step 3: 2,5-Diaminopyrimidine nucleoside triphosphate <=> 2,5-Diamino-6-(5'-triphosphoryl-3',4'-trihydroxy-2'-oxopentyl)-amino-4-oxopyrimidine (R05048, EC 3.5.4.16). Catalysed by GTP cyclohydrolase IA: Mmcs_4769.
Step 4: 2,5-Diamino-6-(5'-triphosphoryl-3',4'-trihydroxy-2'-oxopentyl)-amino-4-oxopyrimidine => 7,8-Dihydroneopterin 3'-triphosphate. 7,8-Dihydroneopterin 3'-triphosphate + H2O <=> 2,5-Diamino-6-(5'-triphosphoryl-3',4'-trihydroxy-2'-oxopentyl)-amino-4-oxopyrimidine (R04639, EC 3.5.4.16). Catalysed by GTP cyclohydrolase IA: Mmcs_4769.
Step 5: 7,8-Dihydroneopterin 3'-triphosphate => Dihydroneopterin phosphate. Reaction R04638. No gene is listed for this step.
Step 6: Dihydroneopterin phosphate => 7,8-Dihydroneopterin. Reaction R04621. No gene is listed for this step.
Step 7: 7,8-Dihydroneopterin => 6-(Hydroxymethyl)-7,8-dihydropterin. 7,8-Dihydroneopterin <=> Glycolaldehyde + 6-(Hydroxymethyl)-7,8-dihydropterin (R03504, EC 4.1.2.25). Catalysed by 7,8-dihydroneopterin aldolase/epimerase/oxygenase: Mmcs_4767.
Step 8: 6-(Hydroxymethyl)-7,8-dihydropterin => 6-Hydroxymethyl-7,8-dihydropterin diphosphate. ATP + 6-(Hydroxymethyl)-7,8-dihydropterin <=> AMP + 6-Hydroxymethyl-7,8-dihydropterin diphosphate (R03503, EC 2.7.6.3). Catalysed by 2-amino-4-hydroxy-6-hydroxymethyldihydropteridine diphosphokinase: Mmcs_4766.
Step 9: From the product of step 7: 6-(Hydroxymethyl)-7,8-dihydropterin => Dihydropteroate. 6-(Hydroxymethyl)-7,8-dihydropterin + 4-Aminobenzoate <=> Dihydropteroate + H2O (R03066, EC 2.5.1.15). Catalysed by dihydropteroate synthase: Mmcs_4006, Mmcs_4768.
Step 10: From the product of step 8: 6-Hydroxymethyl-7,8-dihydropterin diphosphate => Dihydropteroate. 6-Hydroxymethyl-7,8-dihydropterin diphosphate + 4-Aminobenzoate <=> Diphosphate + Dihydropteroate (R03067, EC 2.5.1.15). Catalysed by dihydropteroate synthase: Mmcs_4006, Mmcs_4768.
Step 11: Dihydropteroate => Dihydrofolate. ATP + Dihydropteroate + L-Glutamate <=> ADP + Orthophosphate + Dihydrofolate (R02237, EC 6.3.2.12, 6.3.2.17). Catalysed by dihydrofolate synthase / folylpolyglutamate synthase: Mmcs_3557.
Step 12: Dihydrofolate <=> Tetrahydrofolate. Tetrahydrofolate + NAD+ <=> Dihydrofolate + NADH + H+ (R00936, EC 1.5.1.3). Catalysed by dihydrofolate reductase: Mmcs_2113. Alternatively: Tetrahydrofolate + NADP+ <=> Dihydrofolate + NADPH + H+ (R00939, EC 1.5.1.3). Catalysed by dihydrofolate reductase: Mmcs_2113.

## Molybdenum cofactor biosynthesis, GTP => molybdenum cofactor (module M00880, partly present)
Step 1: GTP => (8S)-3',8-Cyclo-7,8-dihydroguanosine 5'-triphosphate. GTP + S-Adenosyl-L-methionine + Reduced acceptor <=> (8S)-3',8-Cyclo-7,8-dihydroguanosine 5'-triphosphate + 5'-Deoxyadenosine + L-Methionine + Acceptor (R09394, EC 4.1.99.22). Catalysed by GTP 3',8-cyclase: Mmcs_4477.
Step 2: (8S)-3',8-Cyclo-7,8-dihydroguanosine 5'-triphosphate => Precursor Z. (8S)-3',8-Cyclo-7,8-dihydroguanosine 5'-triphosphate + H2O <=> Precursor Z + Diphosphate (R11372, EC 4.6.1.17). Catalysed by cyclic pyranopterin monophosphate synthase: Mmcs_4482.
Step 3: Precursor Z => Molybdopterin. Precursor Z + 2 Thiocarboxy-[sulfur-carrier protein] <=> Molybdopterin + 2 Sulfur-carrier protein (R09395, EC 2.8.1.12). Catalysed by molybdopterin synthase catalytic subunit: Mmcs_4480.
Step 4: Molybdopterin => Adenylated molybdopterin. Reaction R09726. No gene is listed for this step.
Step 5: Adenylated molybdopterin => Molybdoenzyme molybdenum cofactor. Adenylated molybdopterin + Molybdate <=> Molybdoenzyme molybdenum cofactor + AMP + H2O (R09735, EC 2.10.1.1). Catalysed by molybdopterin molybdotransferase: Mmcs_0595, Mmcs_4289.

## Further reactions
  GTP => 2,5-Diamino-6-(5-phospho-D-ribosylamino)pyrimidin-4(3H)-one. GTP + 4 H2O <=> Formate + 2,5-Diamino-6-(5-phospho-D-ribosylamino)pyrimidin-4(3H)-one + 2 Orthophosphate (R00425, EC 3.5.4.25). Catalysed by 3,4-dihydroxy 2-butanone 4-phosphate synthase / GTP cyclohydrolase II: Mmcs_2390.
  7,8-Dihydroneopterin => 7,8-Dihydroxanthopterin. 7,8-Dihydroneopterin + Oxygen <=> 7,8-Dihydroxanthopterin + Formate + Glycolaldehyde (R11037, EC 1.13.11.81). Catalysed by 7,8-dihydroneopterin aldolase/epimerase/oxygenase: Mmcs_4767.
  7,8-Dihydroneopterin <=> 7,8-Dihydromonapterin (R11073, EC 5.1.99.8). Catalysed by 7,8-dihydroneopterin aldolase/epimerase/oxygenase: Mmcs_4767.
  Dihydrofolate <=> Folate. Dihydrofolate + NAD+ <=> Folate + NADH + H+ (R02235, EC 1.5.1.3). Catalysed by dihydrofolate reductase: Mmcs_2113.
  Folate => Tetrahydrofolate. Tetrahydrofolate + 2 NAD+ <=> Folate + 2 NADH + 2 H+ (R00937, EC 1.5.1.3). Catalysed by dihydrofolate reductase: Mmcs_2113.
  Tetrahydrofolate <=> THF-L-glutamate. ATP + Tetrahydrofolate + L-Glutamate <=> ADP + Orthophosphate + THF-L-glutamate (R00942, EC 6.3.2.17). Catalysed by dihydrofolate synthase / folylpolyglutamate synthase: Mmcs_3557.
  Folate => Tetrahydrofolate. Tetrahydrofolate + 2 NADP+ <=> Folate + 2 NADPH + 2 H+ (R00940, EC 1.5.1.3). Catalysed by dihydrofolate reductase: Mmcs_2113.
  Dihydrofolate <=> Folate. Dihydrofolate + NADP+ <=> Folate + NADPH + H+ (R02236, EC 1.5.1.3). Catalysed by dihydrofolate reductase: Mmcs_2113.
  4a-Hydroxytetrahydrobiopterin => Dihydrobiopterin. 4a-Hydroxytetrahydrobiopterin <=> Dihydrobiopterin + H2O (R04734, EC 4.2.1.96). Catalysed by 4a-hydroxytetrahydrobiopterin dehydratase: Mmcs_4044.
  7,8-Dihydrobiopterin => Tetrahydrobiopterin. Tetrahydrobiopterin + NADP+ <=> 7,8-Dihydrobiopterin + NADPH + H+ (R11765, EC 1.5.1.3). Catalysed by dihydrofolate reductase: Mmcs_2113.
  Molybdoenzyme molybdenum cofactor => Guanylyl molybdenum cofactor. Molybdoenzyme molybdenum cofactor + GTP <=> Guanylyl molybdenum cofactor + Diphosphate (R11581, EC 2.7.7.77). Catalysed by molybdenum cofactor guanylyltransferase: Mmcs_3565.
  Chorismate => 4-Amino-4-deoxychorismate. Chorismate + L-Glutamine <=> 4-Amino-4-deoxychorismate + L-Glutamate (R01716, EC 2.6.1.85). Catalysed by para-aminobenzoate synthetase component II: Mmcs_0014; para-aminobenzoate synthetase component I: Mmcs_4272.
  4-Amino-4-deoxychorismate => 4-Aminobenzoate. 4-Amino-4-deoxychorismate <=> 4-Aminobenzoate + Pyruvate (R05553, EC 4.1.3.38). Catalysed by 4-amino-4-deoxychorismate lyase: Mmcs_4535.
  THF-polyglutamate <=> THF-polyglutamate. ATP + THF-polyglutamate(n) + L-Glutamate <=> ADP + Orthophosphate + THF-polyglutamate(n+1) (R04241, EC 6.3.2.17). Catalysed by dihydrofolate synthase / folylpolyglutamate synthase: Mmcs_3557.

## Compounds on the reference map, across all species
GTP; Tetrahydrofolate; 5-Phospho-alpha-D-ribose 1-diphosphate; 4-Hydroxybenzoate; Chorismate; Glycolaldehyde; Dihydrobiopterin; Tetrahydrobiopterin; Dihydrofolate; Folate; 4-Aminobenzoate; Sepiapterin; Dihydropteroate; 5,6,7,8-Tetrahydromethanopterin; 6-(Hydroxymethyl)-7,8-dihydropterin; 2,5-Diamino-6-(5-phospho-D-ribosylamino)pyrimidin-4(3H)-one; Pyrimidodiazepine; 7,8-Dihydrobiopterin; THF-polyglutamate; 6-Pyruvoyltetrahydropterin; 6-Lactoyl-5,6,7,8-tetrahydropterin; 6-Hydroxymethyl-7,8-dihydropterin diphosphate; 7,8-Dihydroneopterin; 7,8-Dihydroneopterin 3'-triphosphate; Formamidopyrimidine nucleoside triphosphate; 2,5-Diaminopyrimidine nucleoside triphosphate; Molybdopterin; Dihydroneopterin phosphate; Neopterin; 7,8-Dihydromethanopterin; 2,5-Diamino-6-(5'-triphosphoryl-3',4'-trihydroxy-2'-oxopentyl)-amino-4-oxopyrimidine; Biopterin; THF-L-glutamate; 4-Amino-4-deoxychorismate; 4a-Hydroxytetrahydrobiopterin; 7-Cyano-7-carbaguanine; 7-Aminomethyl-7-carbaguanine; Molybdoenzyme molybdenum cofactor; Precursor Z; Tetrahydrosarcinapterin; Adenylated molybdopterin; Guanylyl molybdenum cofactor; 6-Carboxy-5,6,7,8-tetrahydropterin; 7-Carboxy-7-carbaguanine; L-threo-Tetrahydrobiopterin; 4-(beta-D-Ribofuranosyl)aniline 5'-phosphate; N-[(7,8-Dihydropterin-6-yl)methyl]-4-(beta-D-ribofuranosyl)aniline 5'-phosphate; 7,8-Dihydroneopterin 2'-phosphate; 7,8-Dihydroneopterin 2',3'-cyclic phosphate; 5,6,7,8-Tetrahydromonapterin; 7,8-Dihydromonapterin; 7,8-Dihydroxanthopterin; 7,8-Dihydromonapterin 3'-triphosphate; 4-(beta-D-Ribofuranosyl)phenol 5'-phosphate; (8S)-3',8-Cyclo-7,8-dihydroguanosine 5'-triphosphate; Cytidylyl molybdenum cofactor; Thio-molybdenum cofactor; 6-(1'-Hydroxy-2'-oxopropyl)-tetrahydropterin

## Related pathways
  Purine metabolism; Benzoate degradation; Phenylalanine, tyrosine and tryptophan biosynthesis; One carbon pool by folate; Methane metabolism
